Folate biosynthesis in Intestinibaculum porci SG0102

Genome GCF_003925875.1 (Erysipelotrichia); 4 of 9 orthologous groups present.

- FolE, GTP cyclohydrolase I (COG0302; EC 3.5.4.16): SG0102_RS02760 (WP_125118534.1, 186 aa)
- NIF3, GTP cyclohydrolase II (COG0327; EC 3.5.4.16): SG0102_RS11700 (WP_125120095.1, 263 aa)
- FolC, Folylpolyglutamate synthase/Dihydrofolate synthase (COG0285; EC 6.3.2.12;EC 6.3.2.17): SG0102_RS03520 (WP_125118679.1, 400 aa), SG0102_RS09505 (WP_125119705.1, 524 aa)
- FolA, Dihydrofolate reductase (COG0262; EC 1.5.1.3): SG0102_RS06175 (WP_125119142.1, 160 aa)
Not found in this genome: FolE2 (COG1469), PhoA (COG1785), FolB (COG1539), FolK (COG0801), FolP (COG0294)
